Organism: Amaranthus hypochondriacus
Source: PlantRegMap
Method: promoter scan with the factor's binding motif, no further support

Genes with the motif in their promoter (1125):
AHYPO_014940, AHYPO_010020, AHYPO_001958, AHYPO_005830, AHYPO_011137, AHYPO_012691, AHYPO_003240, AHYPO_022068, AHYPO_010984, AHYPO_005569, AHYPO_022522, AHYPO_022055, AHYPO_018996, AHYPO_015603, AHYPO_013385, AHYPO_014003, AHYPO_001683, AHYPO_000273, AHYPO_008139, AHYPO_020716, AHYPO_001342, AHYPO_010901, AHYPO_015344, AHYPO_018541, AHYPO_019076,
AHYPO_010293, AHYPO_000046, AHYPO_012107, AHYPO_004831, AHYPO_005634, AHYPO_014729, AHYPO_013231, AHYPO_000233, AHYPO_014100, AHYPO_017894, AHYPO_000073, AHYPO_012866, AHYPO_005757, AHYPO_020879, AHYPO_009261, AHYPO_019624, AHYPO_018125, AHYPO_004973, AHYPO_017020, AHYPO_012562, AHYPO_012335, AHYPO_021442, AHYPO_005853, AHYPO_020322, AHYPO_004506,
AHYPO_018808, AHYPO_003149, AHYPO_019160, AHYPO_003492, AHYPO_012009, AHYPO_019885, AHYPO_022764, AHYPO_001084, AHYPO_013872, AHYPO_000550, AHYPO_019093, AHYPO_019971, AHYPO_008482, AHYPO_013029, AHYPO_013831, AHYPO_006241, AHYPO_022696, AHYPO_000738, AHYPO_006526, AHYPO_001817, AHYPO_009384, AHYPO_012466, AHYPO_014600, AHYPO_004590, AHYPO_019641,
AHYPO_006076, AHYPO_003467, AHYPO_020212, AHYPO_015536, AHYPO_021299, AHYPO_004944, AHYPO_002977, AHYPO_011843, AHYPO_015708, AHYPO_010419, AHYPO_022631, AHYPO_002746, AHYPO_012532, AHYPO_012274, AHYPO_000094, AHYPO_004747, AHYPO_022607, AHYPO_013858, AHYPO_000834, AHYPO_003485, AHYPO_018236, AHYPO_010556, AHYPO_005700, AHYPO_004018, AHYPO_016231,
AHYPO_001519, AHYPO_014793, AHYPO_013018, AHYPO_011754, AHYPO_002230, AHYPO_013479, AHYPO_014702, AHYPO_005536, AHYPO_021788, AHYPO_012570, AHYPO_015509, AHYPO_016895, AHYPO_017444, AHYPO_021082, AHYPO_001272, AHYPO_013518, AHYPO_022781, AHYPO_021675, AHYPO_021752, AHYPO_007102, AHYPO_009791, AHYPO_021558, AHYPO_007487, AHYPO_019648, AHYPO_018611,
AHYPO_009329, AHYPO_007941, AHYPO_012247, AHYPO_013720, AHYPO_017209, AHYPO_016192, AHYPO_001468, AHYPO_008168, AHYPO_009891, AHYPO_019923, AHYPO_010106, AHYPO_013998, AHYPO_000686, AHYPO_015716, AHYPO_003625, AHYPO_010003, AHYPO_000660, AHYPO_018900, AHYPO_006642, AHYPO_009002, AHYPO_002341, AHYPO_001919, AHYPO_002612, AHYPO_006759, AHYPO_013789,
AHYPO_000096, AHYPO_005437, AHYPO_001312, AHYPO_010974, AHYPO_011055, AHYPO_017261, AHYPO_015380, AHYPO_011985, AHYPO_001172, AHYPO_006041, AHYPO_001672, AHYPO_001980, AHYPO_011936, AHYPO_005487, AHYPO_007114, AHYPO_014589, AHYPO_019058, AHYPO_016936, AHYPO_021146, AHYPO_017538, AHYPO_002510, AHYPO_008557, AHYPO_021575, AHYPO_008365, AHYPO_014848,
AHYPO_012389, AHYPO_003993, AHYPO_021064, AHYPO_000855, AHYPO_001327, AHYPO_007904, AHYPO_014741, AHYPO_007080, AHYPO_013191, AHYPO_002914, AHYPO_004098, AHYPO_003844, AHYPO_004405, AHYPO_012086, AHYPO_017334, AHYPO_010035, AHYPO_018676, AHYPO_013141, AHYPO_019540, AHYPO_005054, AHYPO_019922, AHYPO_001326, AHYPO_015777, AHYPO_016997, AHYPO_006144,
AHYPO_009852, AHYPO_012760, AHYPO_018005, AHYPO_018462, AHYPO_020778, AHYPO_003752, AHYPO_014500, AHYPO_001202, AHYPO_007403, AHYPO_005837, AHYPO_003900, AHYPO_009203, AHYPO_022007, AHYPO_022247, AHYPO_014861, AHYPO_007328, AHYPO_001344, AHYPO_022179, AHYPO_017046, AHYPO_002170, AHYPO_018175, AHYPO_007944, AHYPO_015113, AHYPO_005477, AHYPO_008007,
AHYPO_012598, AHYPO_017256, AHYPO_021209, AHYPO_008626, AHYPO_005340, AHYPO_011360, AHYPO_019386, AHYPO_021254, AHYPO_021829, AHYPO_016847, AHYPO_015651, AHYPO_010730, AHYPO_012984, AHYPO_013125, AHYPO_009481, AHYPO_014941, AHYPO_004940, AHYPO_014715, AHYPO_009294, AHYPO_017162, AHYPO_010052, AHYPO_014637, AHYPO_021341, AHYPO_019519, AHYPO_019225,
AHYPO_018644, AHYPO_015141, AHYPO_007273, AHYPO_003577, AHYPO_013926, AHYPO_021260, AHYPO_006319, AHYPO_002830, AHYPO_009519, AHYPO_002512, AHYPO_011572, AHYPO_008630, AHYPO_013588, AHYPO_011556, AHYPO_002539, AHYPO_001975, AHYPO_009981, AHYPO_011050, AHYPO_013166, AHYPO_000701, AHYPO_018615, AHYPO_017771, AHYPO_007363, AHYPO_010627, AHYPO_003120,
AHYPO_011074, AHYPO_013757, AHYPO_006377, AHYPO_019953, AHYPO_006447, AHYPO_019189, AHYPO_003475, AHYPO_001627, AHYPO_011031, AHYPO_004811, AHYPO_022525, AHYPO_000329, AHYPO_017515, AHYPO_016302, AHYPO_010389, AHYPO_015622, AHYPO_004924, AHYPO_000270, AHYPO_013949, AHYPO_022556, AHYPO_013633, AHYPO_019061, AHYPO_022821, AHYPO_009175, AHYPO_016203,
AHYPO_016376, AHYPO_016427, AHYPO_021225, AHYPO_001220, AHYPO_014605, AHYPO_015961, AHYPO_003576, AHYPO_004375, AHYPO_015441, AHYPO_010581, AHYPO_004707, AHYPO_015218, AHYPO_009217, AHYPO_021388, AHYPO_017548, AHYPO_018643, AHYPO_001025, AHYPO_005369, AHYPO_011752, AHYPO_004052, AHYPO_002238, AHYPO_022897, AHYPO_021946, AHYPO_007763, AHYPO_016300,
AHYPO_001679, AHYPO_003851, AHYPO_001628, AHYPO_004766, AHYPO_003603, AHYPO_003987, AHYPO_005072, AHYPO_015223, AHYPO_002701, AHYPO_005698, AHYPO_015965, AHYPO_021910, AHYPO_007638, AHYPO_014521, AHYPO_019455, AHYPO_001851, AHYPO_007662, AHYPO_008807, AHYPO_008987, AHYPO_003364, AHYPO_012055, AHYPO_003992, AHYPO_015246, AHYPO_010918, AHYPO_013468,
AHYPO_008822, AHYPO_008997, AHYPO_016969, AHYPO_002773, AHYPO_009537, AHYPO_005317, AHYPO_018954, AHYPO_002888, AHYPO_009444, AHYPO_008910, AHYPO_012953, AHYPO_020058, AHYPO_022279, AHYPO_003800, AHYPO_011522, AHYPO_004192, AHYPO_006517, AHYPO_010856, AHYPO_004008, AHYPO_017082, AHYPO_021541, AHYPO_007277, AHYPO_019903, AHYPO_002262, AHYPO_010840,
AHYPO_019131, AHYPO_005237, AHYPO_009471, AHYPO_010235, AHYPO_015247, AHYPO_016457, AHYPO_010400, AHYPO_001768, AHYPO_001795, AHYPO_014013, AHYPO_015155, AHYPO_010632, AHYPO_014802, AHYPO_001613, AHYPO_004760, AHYPO_003307, AHYPO_007871, AHYPO_004451, AHYPO_001781, AHYPO_010140, AHYPO_014415, AHYPO_015210, AHYPO_001607, AHYPO_009594, AHYPO_002622,
AHYPO_016744, AHYPO_001845, AHYPO_015851, AHYPO_020446, AHYPO_009931, AHYPO_011275, AHYPO_004017, AHYPO_016065, AHYPO_013517, AHYPO_019399, AHYPO_015137, AHYPO_004093, AHYPO_010163, AHYPO_019411, AHYPO_017848, AHYPO_011382, AHYPO_010817, AHYPO_005315, AHYPO_014324, AHYPO_003434, AHYPO_019475, AHYPO_016841, AHYPO_017876, AHYPO_003834, AHYPO_012548,
AHYPO_021399, AHYPO_013536, AHYPO_012145, AHYPO_014036, AHYPO_012728, AHYPO_014352, AHYPO_015016, AHYPO_008383, AHYPO_017166, AHYPO_008102, AHYPO_018334, AHYPO_006285, AHYPO_022150, AHYPO_001924, AHYPO_020476, AHYPO_013881, AHYPO_007011, AHYPO_003791, AHYPO_008582, AHYPO_012840, AHYPO_004927, AHYPO_018878, AHYPO_020215, AHYPO_002036, AHYPO_001183,
AHYPO_011071, AHYPO_008921, AHYPO_011776, AHYPO_008571, AHYPO_011949, AHYPO_009968, AHYPO_014886, AHYPO_007587, AHYPO_004549, AHYPO_004492, AHYPO_015369, AHYPO_013586, AHYPO_014447, AHYPO_009688, AHYPO_021051, AHYPO_011169, AHYPO_016352, AHYPO_015749, AHYPO_016022, AHYPO_004935, AHYPO_018388, AHYPO_003824, AHYPO_012561, AHYPO_006260, AHYPO_020275,
AHYPO_001086, AHYPO_015826, AHYPO_006308, AHYPO_005246, AHYPO_018860, AHYPO_008563, AHYPO_008222, AHYPO_001809, AHYPO_005872, AHYPO_018706, AHYPO_003619, AHYPO_021469, AHYPO_004162, AHYPO_013109, AHYPO_015308, AHYPO_020754, AHYPO_020659, AHYPO_008592, AHYPO_002837, AHYPO_013036, AHYPO_014398, AHYPO_019070, AHYPO_014243, AHYPO_012298, AHYPO_018044,
AHYPO_015412, AHYPO_002670, AHYPO_009317, AHYPO_021038, AHYPO_016223, AHYPO_009289, AHYPO_003558, AHYPO_020856, AHYPO_004601, AHYPO_001707, AHYPO_019750, AHYPO_011467, AHYPO_016163, AHYPO_013997, AHYPO_012478, AHYPO_011143, AHYPO_013470, AHYPO_007389, AHYPO_018774, AHYPO_019856, AHYPO_014130, AHYPO_012437, AHYPO_012100, AHYPO_021617, AHYPO_015488,
AHYPO_010866, AHYPO_009998, AHYPO_002259, AHYPO_001232, AHYPO_003408, AHYPO_005571, AHYPO_010617, AHYPO_002051, AHYPO_004786, AHYPO_005245, AHYPO_000845, AHYPO_001246, AHYPO_005132, AHYPO_013984, AHYPO_019822, AHYPO_011729, AHYPO_013885, AHYPO_002338, AHYPO_011505, AHYPO_011735, AHYPO_009915, AHYPO_016558, AHYPO_003660, AHYPO_019117, AHYPO_001296,
AHYPO_020276, AHYPO_018316, AHYPO_016301, AHYPO_013039, AHYPO_009301, AHYPO_001377, AHYPO_004236, AHYPO_001496, AHYPO_011940, AHYPO_010193, AHYPO_001976, AHYPO_004845, AHYPO_002463, AHYPO_021264, AHYPO_010685, AHYPO_015586, AHYPO_015097, AHYPO_004976, AHYPO_013240, AHYPO_010378, AHYPO_000388, AHYPO_014360, AHYPO_003075, AHYPO_002504, AHYPO_019672,
AHYPO_012492, AHYPO_009118, AHYPO_016248, AHYPO_013628, AHYPO_022572, AHYPO_003465, AHYPO_003210, AHYPO_015130, AHYPO_016379, AHYPO_000659, AHYPO_005077, AHYPO_018864, AHYPO_000826, AHYPO_004948, AHYPO_000387, AHYPO_000876, AHYPO_003986, AHYPO_021286, AHYPO_014675, AHYPO_015596, AHYPO_018944, AHYPO_000063, AHYPO_008341, AHYPO_003963, AHYPO_014168,
AHYPO_008586, AHYPO_018687, AHYPO_002700, AHYPO_005391, AHYPO_020310, AHYPO_015924, AHYPO_001859, AHYPO_021172, AHYPO_017062, AHYPO_001608, AHYPO_011012, AHYPO_021949, AHYPO_010604, AHYPO_006594, AHYPO_018984, AHYPO_007082, AHYPO_022640, AHYPO_020209, AHYPO_007281, AHYPO_018172, AHYPO_022477, AHYPO_007952, AHYPO_005021, AHYPO_022681, AHYPO_010991,
AHYPO_008996, AHYPO_008815, AHYPO_004326, AHYPO_022763, AHYPO_007342, AHYPO_008649, AHYPO_014458, AHYPO_000319, AHYPO_013859, AHYPO_017341, AHYPO_001736, AHYPO_020875, AHYPO_007442, AHYPO_015521, AHYPO_006959, AHYPO_015405, AHYPO_001235, AHYPO_009779, AHYPO_003676, AHYPO_019983, AHYPO_012647, AHYPO_015798, AHYPO_017254, AHYPO_016561, AHYPO_001410,
AHYPO_001977, AHYPO_003076, AHYPO_013516, AHYPO_014272, AHYPO_011073, AHYPO_006569, AHYPO_002639, AHYPO_006813, AHYPO_006883, AHYPO_001941, AHYPO_017075, AHYPO_015922, AHYPO_003279, AHYPO_004343, AHYPO_003489, AHYPO_008957, AHYPO_021192, AHYPO_012127, AHYPO_022975, AHYPO_018098, AHYPO_017185, AHYPO_010835, AHYPO_009196, AHYPO_011887, AHYPO_015262,
AHYPO_015750, AHYPO_016179, AHYPO_013483, AHYPO_021902, AHYPO_003769, AHYPO_008174, AHYPO_019440, AHYPO_012408, AHYPO_011104, AHYPO_020060, AHYPO_002175, AHYPO_003811, AHYPO_008129, AHYPO_010684, AHYPO_012995, AHYPO_008572, AHYPO_014742, AHYPO_002027, AHYPO_000501, AHYPO_019354, AHYPO_007278, AHYPO_017128, AHYPO_016080, AHYPO_010407, AHYPO_003406,
AHYPO_004439, AHYPO_011536, AHYPO_004303, AHYPO_005258, AHYPO_015164, AHYPO_009987, AHYPO_014030, AHYPO_008869, AHYPO_005655, AHYPO_016898, AHYPO_001934, AHYPO_013019, AHYPO_013680, AHYPO_012630, AHYPO_011129, AHYPO_022721, AHYPO_013165, AHYPO_002565, AHYPO_010929, AHYPO_022390, AHYPO_020978, AHYPO_000758, AHYPO_004505, AHYPO_007144, AHYPO_001956,
AHYPO_002401, AHYPO_012671, AHYPO_000739, AHYPO_014537, AHYPO_003974, AHYPO_009293, AHYPO_003815, AHYPO_010478, AHYPO_005441, AHYPO_013894, AHYPO_012898, AHYPO_022963, AHYPO_016715, AHYPO_005907, AHYPO_008719, AHYPO_005613, AHYPO_003383, AHYPO_018289, AHYPO_005120, AHYPO_013534, AHYPO_016515, AHYPO_020034, AHYPO_012960, AHYPO_016117, AHYPO_005099,
AHYPO_018487, AHYPO_005161, AHYPO_012092, AHYPO_011748, AHYPO_017010, AHYPO_008180, AHYPO_003287, AHYPO_004135, AHYPO_015825, AHYPO_004598, AHYPO_004173, AHYPO_002493, AHYPO_011588, AHYPO_005093, AHYPO_010337, AHYPO_011839, AHYPO_017560, AHYPO_013638, AHYPO_002889, AHYPO_009855, AHYPO_006288, AHYPO_006990, AHYPO_008891, AHYPO_006686, AHYPO_001567,
AHYPO_013491, AHYPO_018903, AHYPO_022518, AHYPO_004130, AHYPO_012525, AHYPO_008002, AHYPO_022032, AHYPO_020180, AHYPO_018333, AHYPO_003852, AHYPO_003206, AHYPO_022188, AHYPO_002287, AHYPO_019263, AHYPO_013480, AHYPO_012476, AHYPO_013356, AHYPO_007577, AHYPO_017899, AHYPO_013717, AHYPO_014270, AHYPO_005551, AHYPO_005109, AHYPO_019488, AHYPO_014897,
AHYPO_020009, AHYPO_005334, AHYPO_018023, AHYPO_002919, AHYPO_005047, AHYPO_009035, AHYPO_009943, AHYPO_018534, AHYPO_002587, AHYPO_003926, AHYPO_004951, AHYPO_013948, AHYPO_017380, AHYPO_003198, AHYPO_014040, AHYPO_004709, AHYPO_013508, AHYPO_004021, AHYPO_008618, AHYPO_005861, AHYPO_013418, AHYPO_011593, AHYPO_009615, AHYPO_002476, AHYPO_010607,
AHYPO_008043, AHYPO_006192, AHYPO_001432, AHYPO_012364, AHYPO_005464, AHYPO_013329, AHYPO_020389, AHYPO_018428, AHYPO_018211, AHYPO_012930, AHYPO_015006, AHYPO_014467, AHYPO_002318, AHYPO_001189, AHYPO_006435, AHYPO_006179, AHYPO_006370, AHYPO_014551, AHYPO_010857, AHYPO_021307, AHYPO_012842, AHYPO_001208, AHYPO_012567, AHYPO_016504, AHYPO_020400,
AHYPO_016378, AHYPO_021407, AHYPO_002525, AHYPO_001224, AHYPO_008746, AHYPO_014870, AHYPO_020744, AHYPO_013759, AHYPO_006999, AHYPO_008422, AHYPO_003756, AHYPO_012223, AHYPO_010724, AHYPO_016734, AHYPO_014012, AHYPO_022424, AHYPO_009554, AHYPO_018835, AHYPO_016524, AHYPO_018896, AHYPO_005029, AHYPO_007050, AHYPO_008333, AHYPO_016579, AHYPO_001873,
AHYPO_007047, AHYPO_006743, AHYPO_009687, AHYPO_015122, AHYPO_000873, AHYPO_012150, AHYPO_004063, AHYPO_017138, AHYPO_008343, AHYPO_008200, AHYPO_010123, AHYPO_006118, AHYPO_017824, AHYPO_005848, AHYPO_020889, AHYPO_012227, AHYPO_013366, AHYPO_003854, AHYPO_022693, AHYPO_011479, AHYPO_009955, AHYPO_006830, AHYPO_016549, AHYPO_001551, AHYPO_008785,
AHYPO_011745, AHYPO_017566, AHYPO_005887, AHYPO_003453, AHYPO_018832, AHYPO_004355, AHYPO_009331, AHYPO_021840, AHYPO_021132, AHYPO_015515, AHYPO_001557, AHYPO_009536, AHYPO_014594, AHYPO_015516, AHYPO_001291, AHYPO_006825, AHYPO_010623, AHYPO_007234, AHYPO_006582, AHYPO_015980, AHYPO_015843, AHYPO_019704, AHYPO_018897, AHYPO_012791, AHYPO_005009,
AHYPO_012156, AHYPO_001128, AHYPO_021639, AHYPO_016667, AHYPO_008219, AHYPO_019121, AHYPO_014916, AHYPO_016021, AHYPO_013451, AHYPO_012120, AHYPO_015799, AHYPO_000627, AHYPO_017314, AHYPO_019686, AHYPO_011088, AHYPO_022990, AHYPO_009941, AHYPO_019360, AHYPO_022460, AHYPO_014794, AHYPO_022538, AHYPO_015204, AHYPO_004985, AHYPO_020175, AHYPO_000348,
AHYPO_021498, AHYPO_006741, AHYPO_016536, AHYPO_013597, AHYPO_001514, AHYPO_008069, AHYPO_014817, AHYPO_011998, AHYPO_004195, AHYPO_006211, AHYPO_004879, AHYPO_020470, AHYPO_019738, AHYPO_010849, AHYPO_016801, AHYPO_006054, AHYPO_013706, AHYPO_010135, AHYPO_011444, AHYPO_021957, AHYPO_014994, AHYPO_011590, AHYPO_020704, AHYPO_009275, AHYPO_016401,
AHYPO_007279, AHYPO_005213, AHYPO_007840, AHYPO_016237, AHYPO_015510, AHYPO_018689, AHYPO_005531, AHYPO_001198, AHYPO_007916, AHYPO_008522, AHYPO_018401, AHYPO_021776, AHYPO_014157, AHYPO_002783, AHYPO_005346, AHYPO_018761, AHYPO_008911, AHYPO_002556, AHYPO_005537, AHYPO_018828, AHYPO_005044, AHYPO_021577, AHYPO_012189, AHYPO_000657, AHYPO_019700,
AHYPO_021875, AHYPO_006195, AHYPO_000508, AHYPO_004169, AHYPO_001422, AHYPO_006035, AHYPO_022596, AHYPO_002808, AHYPO_002162, AHYPO_014494, AHYPO_008961, AHYPO_003303, AHYPO_015267, AHYPO_007548, AHYPO_001927, AHYPO_000658, AHYPO_016252, AHYPO_007822, AHYPO_016750, AHYPO_000262, AHYPO_010327, AHYPO_009819, AHYPO_012580, AHYPO_016526, AHYPO_020905,
AHYPO_001507, AHYPO_004007, AHYPO_003444, AHYPO_002305, AHYPO_020371, AHYPO_010114, AHYPO_013124, AHYPO_010885, AHYPO_021510, AHYPO_004893, AHYPO_018244, AHYPO_001481, AHYPO_007414, AHYPO_007450, AHYPO_012026, AHYPO_007979, AHYPO_015365, AHYPO_012240, AHYPO_008986, AHYPO_018777, AHYPO_017037, AHYPO_017058, AHYPO_018650, AHYPO_020316, AHYPO_014278,
AHYPO_005171, AHYPO_008032, AHYPO_019496, AHYPO_007159, AHYPO_021119, AHYPO_009904, AHYPO_014002, AHYPO_016271, AHYPO_016140, AHYPO_001644, AHYPO_001986, AHYPO_014351, AHYPO_012416, AHYPO_010288, AHYPO_002214, AHYPO_012901, AHYPO_003306, AHYPO_001864, AHYPO_018992, AHYPO_019125, AHYPO_015759, AHYPO_021226, AHYPO_015954, AHYPO_014643, AHYPO_004044,
AHYPO_003374, AHYPO_018508, AHYPO_012912, AHYPO_011155, AHYPO_021191, AHYPO_002278, AHYPO_021534, AHYPO_016640, AHYPO_009112, AHYPO_021283, AHYPO_011289, AHYPO_012638, AHYPO_015963, AHYPO_009327, AHYPO_004682, AHYPO_018733, AHYPO_010092, AHYPO_007578, AHYPO_018646, AHYPO_018147, AHYPO_016217, AHYPO_005583, AHYPO_011823, AHYPO_007110, AHYPO_012603,
AHYPO_014143, AHYPO_012340, AHYPO_004570, AHYPO_007383, AHYPO_018971, AHYPO_008689, AHYPO_002620, AHYPO_015143, AHYPO_016789, AHYPO_015042, AHYPO_008875, AHYPO_004143, AHYPO_020882, AHYPO_002474, AHYPO_001860, AHYPO_012424, AHYPO_001454, AHYPO_013645, AHYPO_003029, AHYPO_012114, AHYPO_006338, AHYPO_018194, AHYPO_003013, AHYPO_021974, AHYPO_019175

Regulon: AHYPO_020882 targets
